One subsystem of AGORA2 Lactobacillus salivarius salivarius UCC118, a genome-scale metabolic model of Lactobacillus salivarius salivarius UCC118, version 2.01: 4 reactions and 8 genes.
Reactions are grouped by the subsystem they have in other AGORA2 strains.

1. L-arabinitol:NADP oxidoreductase, EC 1.1.1.21
   L-arabinitol + Nicotinamide adenine dinucleotide phosphate <=> L-arabinose + proton + Nicotinamide adenine dinucleotide phosphate - reduced  (cytoplasm)
   Genes: 362948.14.peg.1776 or 362948.14.peg.1851 or 362948.14.peg.395 or 362948.14.peg.789
   MetaNetX MNXR757

2. L-ribulose-5-phosphate 3-epimerase
   L-Ribulose 5-phosphate <=> L-Xylulose 5-phosphate  (cytoplasm)
   Genes: 362948.14.1927_38.peg or 362948.14.2070_38.peg
   MetaNetX MNXR5347

3. Rhamnulokinase, EC 2.7.1.5
   ATP + L-xylulose <=> ADP + proton + L-Xylulose 1-phosphate  (cytoplasm)
   Genes: 362948.14.peg.1857
   MetaNetX MNXR73818

4. UDPglucoseNAD+ oxidoreductase, EC 1.1.1.22
   Water + 2 Nicotinamide adenine dinucleotide + UDPglucose <=> 3 proton + 2 Nicotinamide adenine dinucleotide - reduced + UDP-D-glucuronate  (cytoplasm)
   Genes: 362948.14.peg.1053
   MetaNetX MNXR70030

Subsystem: Pentose and glucuronate interconversions